PpGpp biosynthesis in Mycobacterium stomatepiae

Class: Purine metabolism. Proteins placed by automatic annotation (unreviewed entries).

Sub-pathway: ppGpp from GTP
Step 1 of 2: GTP diphosphokinase (EC 2.7.6.5). Genes: relA (MSTO_14190, A0A7I7Q4E2)
  GTP + ATP = guanosine 3'-diphosphate 5'-triphosphate + AMP [RHEA:22088]
